KBase model GCF_000769655.1: Nitrogen metabolism
Organism: Thermococcus eurythermalis
4 reactions.
The model file names no subsystems; reactions are grouped by the subsystem or pathway that their identifiers have in BiGG, VMH, KEGG or MetaCyc, so a group may be only a fragment of its pathway.

1. carbonate hydro-lyase (carbon-dioxide-forming), EC 4.2.1.1
   H2O + CO2 -> H+ + H2CO3  (cytosol)
   KEGG R00132

2. Ammonia:ferredoxin oxidoreductase, EC 1.7.7.1
   2 H2O + NH3 + 6 Oxidizedferredoxin -> 8 H+ + Nitrite + 6 Reducedferredoxin  (cytosol)
   KEGG R00790

3. nitric-oxide:ferricytochrome-c oxidoreductase, EC 1.7.2.1
   2 H+ + Nitrite + Cytochrome c2+ -> H2O + Cytochrome c3+ + NO  (cytosol)
   KEGG R00783

4. ammonia:ferricytochrome-c oxidoreductase, EC 1.7.2.2
   2 H2O + NH3 + 6 Cytochrome c3+ -> 8 H+ + Nitrite + 6 Cytochrome c2+  (cytosol)
   KEGG R05712